Oryzalide A biosynthesis

Organism: Oryza nivara
Source: Plant Reactome R-ONI-9610720; GO: diterpene phytoalexin biosynthetic process (GO:0051502)

Inferred computationally, by protein orthology, from the curated rice pathway; names of forms and residue numbers follow that pathway's proteins.

Part of: Secondary metabolism

Steps in order:

(1) ent-isokaurene biosynthesis
ent-copalyl diphosphate -> diphosphate + ent-isokaurene
Takes place in: plastid stroma
Catalyst: ONIVA02G23500, ent-isokaurene synthase activity
Where:
  ent-copalyl diphosphate = 5beta,9alpha,10alpha-labda-8(20),13-dien-15-yl diphosphate
Next: step 2

(2) ent-2alpha-hydroxyisokaurene biosynthesis
NADPH + O2 + ent-isokaurene -> H2O + NADP+ + ent-2α-hydroxyisokaurene
Takes place in: plastid stroma
Catalyst: ONIVA02G23420 [plastid membrane], ent-isokaurene C2-hydroxylase activity (EC 1.14.14.76)
Where:
  ent-2α-hydroxyisokaurene = 2beta-hydroxy-ent-isokaurene

Members (2): ONIVA02G23420, ONIVA02G23500